One subsystem of EMBL GEMs Bacillus weihaiensis Alg07, a genome-scale metabolic model of Bacillus weihaiensis Alg07: 3 reactions and 2 genes.
The model file names no subsystems; reactions are grouped by the subsystem or pathway that their identifiers have in BiGG, VMH, KEGG or MetaCyc, so a group may be only a fragment of its pathway.

- ATP + (R)-Glycerate -> 3-Phospho-D-glycerate + ADP + H+ in the cytosol. Glycerate kinase (EC 2.7.1.31), encoded by WP_072580590.1.
- Glyoxylate + H+ + NADH -> Glycolate + NAD+ in the cytosol. Glycolate dehydrogenase (NAD) (EC 1.1.1.79), encoded by WP_072578598.1.
- Glyoxylate + H+ + NADPH -> Glycolate + NADP+ in the cytosol. Glycolate dehydrogenase (NADP) (EC 1.1.1.79), encoded by WP_072578598.1.

Genes: WP_072580590.1, WP_072578598.1

Subsystem: Glyoxylate Metabolism